A KEGG organism pathway
Organism: Opisthorchis viverrini (Southeast Asian liver fluke) (Eukaryotes > Animals > other Protostomes > Flatworms)
The steps and any description are KEGG's general ones. This genome's genes are matched to them by orthology.
Only part of this genome's gene assignments is listed here.

Genes
* T265_02657: hypothetical protein [K01490; EC 3.5.4.6]
* T265_14540: hypothetical protein [K01490; EC 3.5.4.6]
* T265_12551: hypothetical protein [K01539; EC 7.2.2.13]
* T265_14207: hypothetical protein [K01539; EC 7.2.2.13]
* T265_05042: hypothetical protein [K01540]
* T265_11163: hypothetical protein [K01540]
* T265_11482: hypothetical protein [K01540]
* T265_03262: hypothetical protein [K01689; EC 4.2.1.11]
* T265_10327: hypothetical protein [K01689; EC 4.2.1.11]
* T265_10681: hypothetical protein [K05637]
* T265_00570: hypothetical protein [K05692]
* T265_00571: hypothetical protein [K05692]
* T265_00572: hypothetical protein [K05692]
* T265_05522: hypothetical protein [K05692]
* T265_09499: hypothetical protein [K05692]
* T265_09500: hypothetical protein [K05692]
* T265_09501: hypothetical protein [K05692]
* T265_09602: hypothetical protein [K05692]
* T265_09603: hypothetical protein [K05692]
* T265_11028: hypothetical protein [K05692]
* T265_15320: hypothetical protein [K05692]
* T265_02435: hypothetical protein [K06115]
* T265_12962: hypothetical protein [K06115]
* T265_00078: hypothetical protein [K06236]
* T265_02612: hypothetical protein [K06237]
* T265_01999: hypothetical protein [K06583]
* T265_03975: hypothetical protein [K06584]
* T265_10413: hypothetical protein [K06584]
* T265_14770: hypothetical protein [K09255]
* T265_03906: hypothetical protein [K10364]
* T265_05089: hypothetical protein [K10365]
* T265_01994: hypothetical protein [K10373]
* T265_08099: hypothetical protein [K10373]
* T265_05921: hypothetical protein [K19720]
* T265_08579: hypothetical protein [K19721]
* T265_10067: hypothetical protein [K19721]
* T265_02141: hypothetical protein [K19867]
* T265_14316: hypothetical protein [K19867]

The pathway described above: Cytoskeleton in muscle cells - Opisthorchis viverrini (Southeast Asian liver fluke)
KEGG pathway ovi04820
Class: Cellular Processes > Cell motility
